Adenosylcobalamin biosynthesis in Bradyrhizobium forestalis

Class: Cofactor biosynthesis. Proteins placed by automatic annotation (unreviewed entries).

Sub-pathway: cob(II)yrinate a,c-diamide from precorrin-2 (aerobic route)
Step 9 of 10: hydrogenobyrinic acid a,c-diamide synthase (glutamine-hydrolyzing) (EC 6.3.5.9). Genes: cobB (CVM73_04850, A0A2M8REA6)
  hydrogenobyrinate + 2 L-glutamine + 2 ATP + 2 H2O = hydrogenobyrinate a,c-diamide + 2 L-glutamate + 2 ADP + 2 phosphate + 2 H(+) [RHEA:12544]

Sub-pathway: adenosylcobalamin from cob(II)yrinate a,c-diamide
Step 2 of 7: corrinoid adenosyltransferase (EC 2.5.1.17). Genes: CVM73_13555 (A0A2M8RA24)
  2 cob(II)yrinate a,c diamide + reduced [electron-transfer flavoprotein] + 2 ATP = 2 adenosylcob(III)yrinate a,c-diamide + 2 triphosphate + oxidized [electron-transfer flavoprotein] + 3 H(+) [RHEA:11528]
  2 cob(II)alamin + reduced [electron-transfer flavoprotein] + 2 ATP = 2 adenosylcob(III)alamin + 2 triphosphate + oxidized [electron-transfer flavoprotein] + 3 H(+) [RHEA:28671]
Step 2 of 7: corrinoid adenosyltransferase (EC 2.5.1.17). Genes: cobO (CVM73_04790, A0A2M8RE87)
  2 cob(II)alamin + reduced [electron-transfer flavoprotein] + 2 ATP = 2 adenosylcob(III)alamin + 2 triphosphate + oxidized [electron-transfer flavoprotein] + 3 H(+) [RHEA:28671]
  2 cob(II)yrinate a,c diamide + reduced [electron-transfer flavoprotein] + 2 ATP = 2 adenosylcob(III)yrinate a,c-diamide + 2 triphosphate + oxidized [electron-transfer flavoprotein] + 3 H(+) [RHEA:11528]
Step 5 of 7: adenosylcobinamide-phosphate guanylyltransferase (EC 2.7.7.62); adenosylcobinamide kinase (EC 2.7.1.156). Genes: CVM73_04770 (A0A2M8REZ8)
  adenosylcob(III)inamide phosphate + GTP + H(+) = adenosylcob(III)inamide-GDP + diphosphate [RHEA:22712]
  adenosylcob(III)inamide + ATP = adenosylcob(III)inamide phosphate + ADP + H(+) [RHEA:15769]
  adenosylcob(III)inamide + GTP = adenosylcob(III)inamide phosphate + GDP + H(+) [RHEA:15765]
Step 7 of 7: adenosylcobinamide-GDP ribazoletransferase (EC 2.7.8.26). Genes: cobS (CVM73_04765, A0A2M8RE94)
  alpha-ribazole + adenosylcob(III)inamide-GDP = adenosylcob(III)alamin + GMP + H(+) [RHEA:16049]
  alpha-ribazole 5'-phosphate + adenosylcob(III)inamide-GDP = adenosylcob(III)alamin 5'-phosphate + GMP + H(+) [RHEA:23560]

Not placed at a step:
Member: threonine-phosphate decarboxylase (EC 4.1.1.81). Genes: CVM73_04780 (A0A2M8RE78)
  O-phospho-L-threonine + H(+) = (R)-1-aminopropan-2-yl phosphate + CO2 [RHEA:11492]
Other members. Genes: CVM73_04830 (A0A2M8RE88), cobQ (CVM73_04785, A0A2M8RE95), CVM73_04820 (A0A2M8RE99), CVM73_04815 (A0A2M8REA1), CVM73_04835 (A0A2M8REA2), cobD (CVM73_04775, A0A2M8REA3), cobM (CVM73_04845, A0A2M8REA8), cobJ (CVM73_04825, A0A2M8REB2)
